(R)-pantothenate biosynthesis in Zhihengliuella halotolerans

Class: Cofactor biosynthesis. Proteins placed by automatic annotation (unreviewed entries).

Sub-pathway: (R)-pantoate from 3-methyl-2-oxobutanoate
Step 1 of 2: 3-methyl-2-oxobutanoate hydroxymethyltransferase (EC 2.1.2.11). Genes: panB (EV380_0676, A0A4Q8ACB1)
  (6R)-5,10-methylene-5,6,7,8-tetrahydrofolate + 3-methyl-2-oxobutanoate + H2O = 2-dehydropantoate + (6S)-5,6,7,8-tetrahydrofolate [RHEA:11824]

Sub-pathway: beta-alanine from L-aspartate
Step 1 of 1: aspartate 1-decarboxylase (EC 4.1.1.11). Genes: panD (EV380_2041, A0A4V6MGG0)
  L-aspartate + H(+) = beta-alanine + CO2 [RHEA:19497]

Sub-pathway: (R)-pantothenate from (R)-pantoate and beta-alanine
Step 1 of 1: pantoate--beta-alanine ligase (AMP-forming) (EC 6.3.2.1). Genes: panC (EV380_2912, A0A4Q8AG23)
  (R)-pantoate + beta-alanine + ATP = (R)-pantothenate + AMP + diphosphate + H(+) [RHEA:10912]
